# PDE1B
Organism: Homo sapiens

Predicted complexes listed under this subunit:
PDE1A, PDE1B, PDE1C [hu.MAP2, hu.MAP3]